Path2Models BMID000000140508: Starch and sucrose metabolism
Organism: Methylobacterium extorquens (strain ATCC 14718 / DSM 1338 / AM1)
30 reactions and 41 genes.
The model assigns no subsystems; reactions are grouped by the KEGG pathway of their KEGG reaction, so a group may be only a fragment of its pathway. Arrows are two-way because the pipeline did not curate directions.

1. D-Glucoside glucohydrolase, EC 3.2.1.21
   H2O + D-glucoside ⇌ a primary alcohol + alpha-D-glucose  (intracellular)
   Genes: Mex_1p2480

2. ATP:alpha-D-glucose 6-phosphotransferase, EC 2.7.1.1, 2.7.1.2
   H(+) + alpha-D-glucose 6-phosphate(2-) + ADP ⇌ ATP + alpha-D-glucose  (intracellular)
   Genes: Mex_1p4840

3. 1,4-alpha-D-Glucan glucohydrolase, EC 3.2.1.10, 3.2.1.3
   starch + H2O ⇌ starch + alpha-D-glucose  (intracellular)
   Genes: Mex_1p1858

4. 1,4-alpha-D-Glucan:1,4-alpha-D-glucan 6-alpha-D-(1,4-alpha-D-glucano)-transferase, EC 2.4.1.18
   linear maltodextrin ⇌ starch  (intracellular)
   Genes: Mex_1p1850 or Mex_1p2910

5. 1,4-alpha-D-Glucan glucanohydrolase, EC 3.2.1.1
   starch ⇌ starch + H2O  (intracellular)
   Genes: Mex_1p2909

6. 1,4-alpha-D-Glucan:orthophosphate alpha-D-glucosyltransferase, EC 2.4.1.1
   linear maltodextrin + alpha-D-glucose 1-phosphate(2-) ⇌ starch + phosphate  (intracellular)
   Genes: Mex_1p2008

7. R09995
   alpha,alpha-trehalose ⇌ starch  (intracellular)
   Genes: Mex_1p1440 or Mex_1p2904 or Mex_1p3351

8. alpha-D-Glucose 6-phosphate phosphohydrolase, EC 3.1.3.9
   H2O + alpha-D-glucose 6-phosphate(2-) ⇌ phosphate + alpha-D-glucose  (intracellular)
   Genes: Mex_1p4840

9. UDP-glucose:D-fructose-6-phosphate 2-alpha-D-glucosyltransferase, EC 2.4.1.14
   H(+) + sucrose 6(F)-phosphate(2-) + UDP ⇌ UDP-D-glucose(2-) + beta-D-fructofuranose 6-phosphate(2-)  (intracellular)
   Genes: Mex_1p0091

10. alpha-D-Glucose 6-phosphate ketol-isomerase, EC 5.3.1.9
   beta-D-fructofuranose 6-phosphate(2-) ⇌ alpha-D-glucose 6-phosphate(2-)  (intracellular)
   Genes: Mex_1p1862 or Mex_1p4950

11. alpha-D-Glucose 1-phosphate 1,6-phosphomutase, EC 5.4.2.10, 5.4.2.2, 5.4.2.5, 5.4.2.6, 5.4.2.8
   alpha-D-glucose 6-phosphate(2-) ⇌ alpha-D-glucose 1-phosphate(2-)  (intracellular)
   Genes: Mex_1p3093 or Mex_1p4513 or MetaCyc_GBY6_2936_MONOMER or MetaCyc_GBY6_4258_MONOMER

12. UTP:alpha-D-glucose-1-phosphate uridylyltransferase, EC 2.7.7.9
   H(+) + diphosphate(3-) + UDP-D-glucose(2-) ⇌ H(+) + UTP (3-) + alpha-D-glucose 1-phosphate(2-)  (intracellular)
   Genes: Mex_1p3486 or MetaCyc_GBY6_3322_MONOMER

13. UDP-glucose glucophosphohydrolase, EC 3.6.1.45, 3.6.1.8, 3.6.1.9
   H2O + UDP-D-glucose(2-) ⇌ 2 H(+) + UMP(2-) + alpha-D-glucose 1-phosphate(2-)  (intracellular)
   Genes: Mex_1p4291

14. CTP:alpha-D-glucose-1-phosphate cytidylyltransferase, EC 2.7.7.33
   H(+) + diphosphate(3-) + CDP-D-glucose(2-) ⇌ H(+) + CTP(3-) + alpha-D-glucose 1-phosphate(2-)  (intracellular)
   Genes: Mex_1p0612 or MetaCyc_GBY6_595_MONOMER

15. ATP:alpha-D-glucose-1-phosphate adenylyltransferase, EC 2.7.7.27
   H(+) + ATP + alpha-D-glucose 1-phosphate(2-) ⇌ diphosphate(3-) + ADP-D-glucose  (intracellular)

16. ADP-glucose:1,4-alpha-D-glucan 4-alpha-D-glucosyltransferase, EC 2.4.1.21
   linear maltodextrin + ADP ⇌ ADP-D-glucose + linear maltodextrin  (intracellular)
   Genes: Mex_1p1851 or Mex_1p2004

17. alpha-maltose 1-phosphate:(1->4)-alpha-D-glucan 4-alpha-D-maltosyltransferase, EC 2.4.99.16
   linear maltodextrin + phosphate ⇌ alpha-maltose 1-phosphate + linear maltodextrin  (intracellular)
   Genes: Mex_1p2906

18. ADP-glucose: D-glucose 1-alpha-D-glucosyltransferase, EC 2.4.1.245
   H(+) + alpha,alpha-trehalose + ADP ⇌ D-glucopyranose + ADP-D-glucose  (intracellular)
   Genes: MetaCyc_GBY6_2755_MONOMER

19. UDPglucose:D-glucose-6-phosphate 1-alpha-D-glucosyltransferase, EC 2.4.1.15
   H(+) + UDP + alpha,alpha-trehalose 6-phosphate(2-) ⇌ alpha-D-glucose 6-phosphate(2-) + UDP-D-glucose(2-)  (intracellular)
   Genes: Mex_1p1441 or MetaCyc_GBY6_1381_MONOMER

20. UDP-glucose:NAD+ 6-oxidoreductase, EC 1.1.1.22
   H2O + UDP-D-glucose(2-) + 2 NAD(+) ⇌ 3 H(+) + 2 NADH(2-) + UDP-alpha-D-glucuronate(3-)  (intracellular)
   Genes: Mex_1p1822 or Mex_1p3235 or MetaCyc_GBY6_1745_MONOMER or MetaCyc_GBY6_3076_MONOMER

21. UDP-glucuronate 4-epimerase, EC 5.1.3.6
   UDP-alpha-D-galacturonate ⇌ UDP-alpha-D-glucuronate(3-)  (intracellular)
   Genes: Mex_1p3234

22. UDP-D-glucuronate carboxy-lyase (UDP-D-xylose-forming), EC 4.1.1.35
   H(+) + UDP-alpha-D-glucuronate(3-) ⇌ CO(2) + UDP-alpha-D-xylose  (intracellular)
   Genes: MetaCyc_GBY6_4266_MONOMER

23. UDP-glucose:glycogen 4-alpha-D-glucosyltransferase, EC 2.4.1.12
   UDP + Cellulose ⇌ UDP-D-glucose(2-) + Cellulose  (intracellular)
   Genes: Mex_1p0898 or Mex_1p0940 or Mex_1p1167

24. 1,4-beta-D-Glucan glucohydrolase, EC 3.2.1.21
   H2O + Cellulose ⇌ beta-D-glucose + Cellulose  (intracellular)
   Genes: Mex_1p2480

25. cellobiose glucohydrolase, EC 3.2.1.21
   H2O + cellobiose ⇌ 2 beta-D-glucose  (intracellular)
   Genes: Mex_1p2480

26. 1,4-(1,3;1,4)-beta-D-Glucan 4-glucanohydrolase, EC 3.2.1.4, 3.2.1.91
   H2O + Cellulose ⇌ cellobiose + Cellulose  (intracellular)
   Genes: Mex_1p1169

27. ATP:D-fructose 6-phosphotransferase, EC 2.7.1.1, 2.7.1.4
   H(+) + ADP + beta-D-fructofuranose 6-phosphate(2-) ⇌ beta-D-fructofuranose + ATP  (intracellular)
   Genes: Mex_1p2325

28. Trehalose-6-phosphate phosphohydrolase, EC 3.1.3.12
   H2O + alpha,alpha-trehalose 6-phosphate(2-) ⇌ alpha,alpha-trehalose + phosphate  (intracellular)
   Genes: Mex_1p4841 or MetaCyc_GBY6_4571_MONOMER

29. Maltose alpha-D-glucosylmutase, EC 5.4.99.16, 5.4.99.6
   alpha,alpha-trehalose ⇌ maltose  (intracellular)
   Genes: Mex_1p2909

30. beta-D-Glucose 1-phosphate 1,6-phosphomutase, EC 5.4.2.6
   beta-D-glucose 1-phosphate(2-) ⇌ beta-D-glucose 6-phosphate(2-)  (intracellular)

Genes: Mex_1p1862, Mex_1p4950, Mex_1p3093, Mex_1p4513, MetaCyc_GBY6_2936_MONOMER, MetaCyc_GBY6_4258_MONOMER, Mex_1p4840, Mex_1p3486, MetaCyc_GBY6_3322_MONOMER, Mex_1p1822, Mex_1p3235, MetaCyc_GBY6_1745_MONOMER, MetaCyc_GBY6_3076_MONOMER, Mex_1p2325, Mex_1p4291, Mex_1p2480, Mex_1p1169, Mex_1p0898, Mex_1p0940, Mex_1p1167, Mex_1p0091, Mex_1p0612, MetaCyc_GBY6_595_MONOMER, Mex_1p3234, Mex_1p1441, MetaCyc_GBY6_1381_MONOMER, Mex_1p1850, Mex_1p2910, Mex_1p4841, MetaCyc_GBY6_4571_MONOMER, Mex_1p2909, Mex_1p1858, Mex_1p2008, Mex_1p1851, Mex_1p2004, Mex_1p2906, Mex_1p1440, Mex_1p2904, Mex_1p3351, MetaCyc_GBY6_2755_MONOMER, MetaCyc_GBY6_4266_MONOMER